One subsystem of 53378.3 (emmamglass/ProbioticsAndWomensHealth), a genome-scale metabolic model of Mycobacterium paraffinicum: 21 reactions and 34 genes.
The model file names no subsystems; reactions are grouped by the subsystem or pathway that their identifiers have in BiGG, VMH, KEGG or MetaCyc, so a group may be only a fragment of its pathway.
Identifiers like bam:Bamb_6448 are KEGG genes, often of other species, which seem to stand in for this genome's matching genes.

reaction | equation | compartment | EC | gene rule | PMID
beta-D-Glucose:NADP+ 1-oxoreductase | beta-D-Glucose + NADP <=> Gluconolactone + NADPH + H+ | cytosol | 1.1.1.119, 1.1.1.47 | bam:Bamb_6448 or gal:A0U94_04185 | -
beta-D-Glucose:NAD+ 1-oxoreductase | NAD + beta-D-Glucose <=> NADH + H+ + Gluconolactone | cytosol | 1.1.1.118, 1.1.1.47 | bam:Bamb_6448 or gal:A0U94_04185 | -
D-Glucono-1,5-lactone lactonohydrolase | H2O + Gluconolactone <=> GLCN + H+ | cytosol | 3.1.1.17 | mthn:4412656_03729 or gba:J421_5396 or pmob:HG718_02890 | -
Gluconokinase | ATP + GLCN <=> 6-Phospho-D-gluconate + ADP + H+ | cytosol | 2.7.1.12 | mpa:MAP_1778c or ttk:TST_0022 | -
Phosphogluconate Dehydrogenase (Decarboxylating) | NADP + 6-Phospho-D-gluconate <=> NADPH + CO2 + D-Ribulose5-phosphate | cytosol | 1.1.1.351, 1.1.1.44 | snu:SPNA45_01674 or myo:OEM_25520 or mkr:MKOR_00050 or mmm:W7S_05640 | -
Erythrose-4-Phosphate Epimerase | D-Ribulose5-phosphate <=> D-Xylulose5-phosphate | cytosol | 5.1.3.1 | mfj:MFLOJ_11780 | -
Transketolase | D-Xylulose5-phosphate + alpha-D-Ribose 5-phosphate <=> Glyceraldehyde3-phosphate + Sedoheptulose7-phosphate | cytosol | 2.2.1.1 | rfa:A3L23_04943 or mit:OCO_31820 or apv:Apar_0129 | -
D-Fructose 6-phosphate:D-glyceraldehyde-3-phosphate glycolaldehyde transferase | D-Xylulose5-phosphate + D-Erythrose4-phosphate <=> Glyceraldehyde3-phosphate + 6-O-phosphonato-beta-D-fructofuranose | cytosol | 2.2.1.1 | rfa:A3L23_04943 or mit:OCO_31820 or apv:Apar_0129 | -
2-Deoxy-D-Ribose-5-Phosphate Acetaldehyde-Lyase (D-Glyceraldehyde-3-Phosphate-Forming) | deoxyribose-5-phosphate <=> Acetaldehyde + Glyceraldehyde3-phosphate | cytosol | 4.1.2.4 | mpa:MAP_3971 | -
Transaldolase | Glyceraldehyde3-phosphate + Sedoheptulose7-phosphate <=> D-fructose-6-phosphate + D-Erythrose4-phosphate | cytosol | 2.2.1.2 | mfj:MFLOJ_19490 or mfj:MFLOJ_11400 | -
D-Xylulose 5-Phosphate D-Glyceraldehyde-3-Phosphate-Lyase (Adding Phosphate; Acetyl-Phosphate-Forming) | Phosphate + D-Xylulose5-phosphate => H2O + Glyceraldehyde3-phosphate + Acetylphosphate | cytosol | 4.1.2.22, 4.1.2.9 | mpa:MAP_1573c | -
5-phosphoribose isomerase | ribose-5-phosphate <=> D-Ribulose5-phosphate | cytosol | 5.3.1.6 | mxe:MYXE_18010 | -
6-Phosphogluconolactonase | H2O + 6-phospho-D-glucono-1-5-lactone <=> H+ + 6-Phospho-D-gluconate | cytosol | 3.1.1.31 | mmm:W7S_15970 | -
D-Gluconate:(acceptor) 2-oxidoreductase | FAD + GLCN <=> 2-Dehydro-D-gluconate + FADH2 | cytosol | 1.1.99.3 | hye:AM218_15150 | -
D-glucose:ubiquinone oxidoreductase | Q + ALPHA-D-GLUCOSE <=> Gluconolactone + QH2 | cytosol | 1.1.5.2 | add:HUW48_12280 | -
6-phosphoglucose dehydrogenase | NADP + beta-D-Glucose 6-phosphate <=> 6-phospho-D-glucono-1-5-lactone + NADPH + H+ | cytosol | 1.1.1.49 | mkn:MKAN_07915 or mid:MIP_03551 or mmm:W7S_15960 or mid:MIP_01845 | -
ATP:(R)-glycerate 2-phosphotransferase | ATP + Glycerate <=> ADP + H+ + 2-Phospho-D-glycerate | cytosol | 2.7.1.-, 2.7.1.165, 2.7.1.31 | caer:CSV91_07250 or mit:OCO_22350 | -
Ribokinase | D-Ribose + ATP <=> ADP + H+ + ribose-5-phosphate | cytosol | 2.7.1.15 | mmal:CKJ54_07730 or mpa:MAP_0299c | -
5-phosphoribose pyrophosphorylase | ATP + ribose-5-phosphate <=> AMP + H+ + PRPP | cytosol | 2.7.6.1 | mpa:MAP_0983c | -
Deoxyribokinase | ADP + H+ + deoxyribose-5-phosphate <=> Thyminose + ATP | cytosol | 2.7.1.15 | mmal:CKJ54_07730 or mpa:MAP_0299c | -
Phosphoglucomutase | Ribose 1-phosphate <=> alpha-D-Ribose 5-phosphate | cytosol | 5.4.2.2, 5.4.2.7 | salx:SALLE_v1c03860 or mia:OCU_38110 | -

Subsystem: Pentose phosphate pathway